Organism: Casuarius casuarius. Proteins placed by automatic annotation (unreviewed entries).

Other members. Genes: Cox7c (CASCAS_R11767, A0A7K8MUT5), Cox5a (CASCAS_R10155, A0A7K8MZ18), Cox6a1 (CASCAS_R10512, A0A7K8NDI5), Cox7b (CASCAS_R03417, A0A7K8NFB9), Cox4i1 (CASCAS_R04028, A0A7K8NFY2)

Pathway: oxidative phosphorylation (energy metabolism) in Casuarius casuarius.
